L-lysine biosynthesis via DAP pathway in Spinactinospora alkalitolerans

Class: Amino-acid biosynthesis. Proteins placed by automatic annotation (unreviewed entries).

Sub-pathway: (S)-tetrahydrodipicolinate from L-aspartate
Step 1 of 4: aspartate kinase (EC 2.7.2.4). Genes: HDA32_005688 (A0A852U2W3)
  L-aspartate + ATP = 4-phospho-L-aspartate + ADP [RHEA:23776]
Step 2 of 4: aspartate-semialdehyde dehydrogenase (EC 1.2.1.11). Genes: asd (HDA32_005687, A0A852U4N2)
  L-aspartate 4-semialdehyde + phosphate + NADP(+) = 4-phospho-L-aspartate + NADPH + H(+) [RHEA:24284]
Step 3 of 4: 4-hydroxy-tetrahydrodipicolinate synthase (EC 4.3.3.7). Genes: dapA (HDA32_004258, A0A852TYX9)
  L-aspartate 4-semialdehyde + pyruvate = (2S,4S)-4-hydroxy-2,3,4,5-tetrahydrodipicolinate + H2O + H(+) [RHEA:34171]
Step 4 of 4: 4-hydroxy-tetrahydrodipicolinate reductase (EC 1.17.1.8). Genes: dapB (HDA32_001269, A0A852TQ92)
  (S)-2,3,4,5-tetrahydrodipicolinate + NAD(+) + H2O = (2S,4S)-4-hydroxy-2,3,4,5-tetrahydrodipicolinate + NADH + H(+) [RHEA:35323]
  (S)-2,3,4,5-tetrahydrodipicolinate + NADP(+) + H2O = (2S,4S)-4-hydroxy-2,3,4,5-tetrahydrodipicolinate + NADPH + H(+) [RHEA:35331]

Sub-pathway: LL-2,6-diaminopimelate from (S)-tetrahydrodipicolinate (succinylase route)
Step 3 of 3: succinyl-diaminopimelate desuccinylase (EC 3.5.1.18). Genes: HDA32_002053 (A0A852TVS1)
  N-succinyl-(2S,6S)-2,6-diaminopimelate + H2O = (2S,6S)-2,6-diaminopimelate + succinate [RHEA:22608]

Sub-pathway: DL-2,6-diaminopimelate from LL-2,6-diaminopimelate
Step 1 of 1: diaminopimelate epimerase (EC 5.1.1.7). Genes: dapF (HDA32_004224, A0A852U4T4)
  (2S,6S)-2,6-diaminopimelate = meso-2,6-diaminopimelate [RHEA:15393]

Sub-pathway: L-lysine from DL-2,6-diaminopimelate
Step 1 of 1: diaminopimelate decarboxylase (EC 4.1.1.20). Genes: lysA (HDA32_004595, A0A852U1R8)
  meso-2,6-diaminopimelate + H(+) = L-lysine + CO2 [RHEA:15101]
